L-tyrosine biosynthesis in Photobacterium andalusiense

Class: Amino-acid biosynthesis. Proteins placed by automatic annotation (unreviewed entries).

Sub-pathway: (4-hydroxyphenyl)pyruvate from prephenate (NAD(+) route)
Step 1 of 1: prephenate dehydrogenase (EC 1.3.1.12); chorismate mutase (EC 5.4.99.5). Genes: tyrA (PAND9192_03938, A0A1Y6MSX6)
  prephenate + NAD(+) = 3-(4-hydroxyphenyl)pyruvate + CO2 + NADH [RHEA:13869]
  chorismate = prephenate [RHEA:13897]
